MapMan bin: RNA biosynthesis > DNA-dependent RNA polymerase (Pol) complexes > Pol I catalytic components > subunit 1
Species: Avicennia marina
Database: MapMan bin assignment (PLAZA 5.0)
Identifier: 15.1.1.1
Parent bin: RNA biosynthesis > DNA-dependent RNA polymerase (Pol) complexes > Pol I catalytic components

Genes assigned to this bin (1):
- MSTRG.931
